KBase model GCF_001686985.1: Cofactor and Prosthetic Group Biosynthesis
Organism: Mesorhizobium amorphae CCNWGS0123
5 reactions and 9 genes.
The model file names no subsystems; reactions are grouped by the subsystem or pathway that their identifiers have in BiGG, VMH, KEGG or MetaCyc, so a group may be only a fragment of its pathway.

- S-Adenosyl-L-methionine + S + Dethiobiotin → L-Methionine + H+ + BIOT + 5'-Deoxyadenosine in the cytosol. Biotin synthase (EC 2.8.1.6), encoded by A6B35_RS30510.
- NADH + H+ + 2-C-methyl-D-erythritol2-4-cyclodiphosphate → H2O + NAD + 1-Hydroxy-2-methyl-2-butenyl 4-diphosphate in the cytosol. 2C-methyl-D-erythritol 2,4 cyclodiphosphate dehydratase, encoded by A6B35_RS01590.
- ATP + L-Tyrosine + L-Cysteine + 1-deoxy-D-xylulose5-phosphate → H2O + CO2 + PPi + AMP + L-Alanine + 2 H+ + 4-Methyl-5--2-phosphoethyl-thiazole + 4-Hydroxy-benzylalcohol in the cytosol. thiazole phosphate synthesis, encoded by A6B35_RS18010 and A6B35_RS07155 and A6B35_RS17705 and A6B35_RS30965 and A6B35_RS30970 and A6B35_RS33240.
- S-Adenosyl-L-methionine + 2 H+ + Cobalt-precorrin 2 ⇌ S-Adenosyl-homocysteine + Cobalt-precorrin 3 in the cytosol. Cobalt-precorrin-2 C(20)-methyltransferase (EC 2.1.1.151), encoded by A6B35_RS22315.
- S-Adenosyl-L-methionine + 2-Demethylmenaquinone 8 → S-Adenosyl-homocysteine + H+ + Menaquinone 8 in the cytosol. S-adenosylmethione:2-demethylmenaquinone methyltransferase, no gene assigned.

Genes: A6B35_RS30510, A6B35_RS01590, A6B35_RS18010, A6B35_RS07155, A6B35_RS17705, A6B35_RS30965, A6B35_RS30970, A6B35_RS33240, A6B35_RS22315